# Protein biosynthesis > mRNA quality control > Exon Junction complex (EJC) > core components

Organism: Oropetium thomaeum
Source: MapMan bin assignment (PLAZA 5.0)

Protein biosynthesis > mRNA quality control > Exon Junction complex (EJC) > core components > helicase component eIF4A3 (2):
Ot_Chr1_gn31451, Ot_Chr4_gn35103

Protein biosynthesis > mRNA quality control > Exon Junction complex (EJC) > core components > component Magoh (1):
Ot_Chr2_g10989

Protein biosynthesis > mRNA quality control > Exon Junction complex (EJC) > core components > component Y14 (2):
Ot_Chr5_g15484, Ot_Chr4_g26764

Protein biosynthesis > mRNA quality control > Exon Junction complex (EJC) > core components > component CASC3 (2):
Ot_Chr3_gn33609, Ot_Chr5_g03666

Identifier: 17.3.1.1
Parent bin: Protein biosynthesis > mRNA quality control > Exon Junction complex (EJC)
Child terms with annotated genes: Protein biosynthesis > mRNA quality control > Exon Junction complex (EJC) > core components > helicase component eIF4A3 (2); Protein biosynthesis > mRNA quality control > Exon Junction complex (EJC) > core components > component Magoh (1); Protein biosynthesis > mRNA quality control > Exon Junction complex (EJC) > core components > component Y14 (2); Protein biosynthesis > mRNA quality control > Exon Junction complex (EJC) > core components > component CASC3 (2)
